Target: Manea
Organism: Rattus norvegicus (translated from human by orthology)
Identifier: Q5GF25
Protein name: Glycoprotein endo-alpha-1,2-mannosidase

Regulation collected from pathway and interaction resources:
1. Foxp3 regulates transcription of Manea [HTRIdb; PMID 20554955]